EMBL GEMs Streptococcus varani FF10: Exchange and demand reactions
Organism: Streptococcus varani FF10
134 reactions.

Boundary reactions, extracellular space, both ways: D-Glucose; H2O; 1,4-alpha-D-glucan; 2',3'-Cyclic AMP; 2',3'-Cyclic CMP; 2',3'-Cyclic GMP; 2',3'-Cyclic UMP; Meso-2,6-Diaminoheptanedioate; H+; 2 Hydroxymethyl phenol; L-Leucine; 3'-AMP; 3'-cmp; 3'-GMP; 3'-UMP; L-Alanine; Chloride; Dextrin; L-Arabinose; L Arabinitol; Acetaldehyde; Choline; N-Acetyl-D-mannosamine; Phosphate; Riboflavin; Adenosine; Ammonium; Adenine; L-Malate; D-Alanyl-D-alanine; D-Alanine; L-Glutamine; L-Threonine; L-Arginine; Cys-Gly; Maltose; Maltotriose; D Arabinose; Fe3+; Arbutin; Ornithine; L-Ascorbate; Potassium; L-Proline; Cellobiose; Methanol; Alpha Methyl D glucoside; Beta Methylglucoside; Butanesulfonate; Benzoate; Calcium; Citrate; Magnesium; Mn2+; Co2+; Zinc; Succinate; Formate; CO2; Coenzyme A; L-Carnitine; Cu2+; O2; L-Cystathionine; L-Glutamate; 2-Dehydro-3-deoxy-D-gluconate; Deoxyribose; Ethanolamine; Fe2+; Folate; D-Fructose; L-Fucose; Fumarate; Sn-Glycero-3-phosphoethanolamine; Glycerophosphoglycerol; Galactitol; Reduced glutathione; D-Glyceraldehyde; Glycine betaine; Glycolate; Glycerol; Guanosine; Oxidized glutathione; Hydrogen peroxide; Hydrogen sulfide; Protoheme; L-Histidine; 4-Hydroxyphenylacetate; Hydroquinone; L-Isoleucine; Indole; L-alanine-L-glutamate; D-Mannose; 2(alpha-D-Mannosyl)-D-glycerate; Two linked disacharide pentapeptide murein units (uncrosslinked, middle of chain); Two disacharide linked murein units, pentapeptide crosslinked tetrapeptide (A2pm->D-ala) (middle of chain); Two disacharide linked murein units, pentapeptide corsslinked tripeptide (A2pm->A2pm) (middle of chain); Three linked disacharide pentapeptide murein units (uncrosslinked, middle of chain); Three disacharide linked murein units (pentapeptide crosslinked tetrapeptide (A2pm->D-ala) tetrapeptide corsslinked tetrapeptide (A2pm->D-ala)) (middle of chain); Melibiose; S-Methyl-L-methionine; D-Mannitol; Undecaprenyl-diphospho-N-acetylmuramoyl-(N-acetylglucosamine)-L-ala-D-glu-meso-2,6-diaminopimeloyl-D-ala-D-ala; Undecaprenyl diphosphate; Nicotinate; NMN; Nicotinamide; Nitrite; UMP; Uridine; Undecaprenyl diphosphate galactose-rhamnose-mannose-abequose-acetyl; (R)-Pantothenate; Putrescine; Pullulan (n=1200 repeat units, alpha-1,4 and alph-1,6 bounds); Pyruvate; Sulfate; L-Tryptophan; L-Valine; Raffinose; Spermidine; Urea; D-Ribose; L-Rhamnose; Salicin; D-Sorbitol; Sulfur; Sucrose; Thiamin; Trimethylamine; Trimethylamine N-oxide; Trehalose; Undecaprenyl phosphate.

Boundary reactions, cytosol, leaves the system: 5'-deoxyribose; 4-hydroxy-5-methyl-3(2H)-furanone.